TRNA-queuosine biosynthesis in Fervidobacterium ngatamarikiense

Class: tRNA modification. Proteins placed by automatic annotation (unreviewed entries).

Member: tRNA-guanosine(34) preQ1 transglycosylase (EC 2.4.2.29). Genes: tgt (JM64_00320, A0A172T136)
  7-aminomethyl-7-carbaguanine + guanosine(34) in tRNA = 7-aminomethyl-7-carbaguanosine(34) in tRNA + guanine [RHEA:24104]
Member: S-adenosylmethionine:tRNA ribosyltransferase-isomerase (EC 2.4.99.17). Genes: queA (JM64_06820, A0A172T3Z3)
  7-aminomethyl-7-carbaguanosine(34) in tRNA + S-adenosyl-L-methionine = epoxyqueuosine(34) in tRNA + adenine + L-methionine + 2 H(+) [RHEA:32155]
Member: epoxyqueuosine reductase (EC 1.17.99.6). Genes: queH (JM64_09570, A0A172T5Z8)
  epoxyqueuosine(34) in tRNA + AH2 = queuosine(34) in tRNA + A + H2O [RHEA:32159]
